L-arabinose degradation via L-ribulose in Planotetraspora kaengkrachanensis

Class: Carbohydrate degradation. Proteins placed by automatic annotation (unreviewed entries).

Sub-pathway: D-xylulose 5-phosphate from L-arabinose (bacterial route)
Step 1 of 3: L-arabinose isomerase (EC 5.3.1.4). Genes: araA (Pka01_18880, A0A8J3PSV8)
  beta-L-arabinopyranose = L-ribulose [RHEA:14821]
Step 2 of 3: ribulokinase (EC 2.7.1.16). Genes: araB (Pka01_18900, A0A8J3LYI0)
  L-ribulose + ATP = L-ribulose 5-phosphate + ADP + H(+) [RHEA:22072]
